One subsystem of EMBL GEMs Algibacter pectinivorans DSM 25730, a genome-scale metabolic model of Algibacter pectinivorans DSM 25730: 3 reactions and 2 genes.
The model file names no subsystems; reactions are grouped by the subsystem or pathway that their identifiers have in BiGG, VMH, KEGG or MetaCyc, so a group may be only a fragment of its pathway.

- Alpha-D-Galactose 1-phosphate + H+ + UTP <-> Diphosphate + UDPgalactose in the cytosol. Galactose 1 phosphate uridylyltransferase (EC 2.7.7.64), encoded by WP_092850378.1.
- H2O + Tryptophanyl-beta-D-glucuronide -> D-Glucuronate + H+ + L-Tryptophan in the cytosol. Beta-glucuronidase (tryptophanyl), encoded by WP_092852560.1.
- L-Tryptophan + UDP-D-glucuronate <-> UDP + Tryptophanyl-beta-D-glucuronide in the cytosol. Glucuronosyltransferase (tryptophanyl), no gene assigned.

Genes: WP_092850378.1, WP_092852560.1

Subsystem: Galactose metabolism